Organism: Coffea canephora
Source: MapMan bin assignment (PLAZA 5.0)

Methylsterol monooxygenase component SMO1 (2):
Cc01_g09410, Cc08_g13340

Methylsterol monooxygenase component SMO2 (1):
Cc01_g13410

3-beta hydroxysteroid dehydrogenase component CSD (2):
Cc03_g10730, Cc03_g12100

Sterone ketoreductase component SKR (3):
Cc06_g22860, Cc06_g22850, Cc00_g30330

Scaffold protein component ERG28 (1):
Cc10_g07920

MapMan bin: Lipid metabolism > phytosterol biosynthesis > phytosterol C4-demethylation complex
Identifier: 5.5.2
Parent bin: Lipid metabolism > phytosterol biosynthesis
Child terms with annotated genes: Lipid metabolism > phytosterol biosynthesis > phytosterol C4-demethylation complex > methylsterol monooxygenase component SMO1 (2); Lipid metabolism > phytosterol biosynthesis > phytosterol C4-demethylation complex > methylsterol monooxygenase component SMO2 (1); Lipid metabolism > phytosterol biosynthesis > phytosterol C4-demethylation complex > 3-beta hydroxysteroid dehydrogenase component CSD (2); Lipid metabolism > phytosterol biosynthesis > phytosterol C4-demethylation complex > sterone ketoreductase component SKR (3); Lipid metabolism > phytosterol biosynthesis > phytosterol C4-demethylation complex > scaffold protein component ERG28 (1)
